# External stimuli response > pathogen > defense mechanisms > systemic acquired resistance (SAR)

Organism: Chenopodium quinoa
Source: MapMan bin assignment (MapMan store resource 546)

External stimuli response > pathogen > defense mechanisms > systemic acquired resistance (SAR) > regulatory protein (NPR1) (2):
- aur62029042-ra
- aur62033940-ra

External stimuli response > pathogen > defense mechanisms > systemic acquired resistance (SAR) > NPR1-interactive transcription factor (TGA) (6):
- aur62030316-ra
- aur62002902-ra
- aur62032631-ra
- aur62031746-ra
- aur62035261-ra
- aur62018350-ra

External stimuli response > pathogen > defense mechanisms > systemic acquired resistance (SAR) > regulatory protein (CBP60/SARD) (14):
- aur62000695-ra
- aur62000696-ra
- aur62000697-ra
- aur62005261-ra
- aur62005262-ra
- aur62005263-ra
- aur62008278-ra
- aur62014724-ra
- aur62016905-ra
- aur62029901-ra
- aur62031038-ra
- aur62033803-ra
- aur62040001-ra
- aur62040307-ra

External stimuli response > pathogen > defense mechanisms > systemic acquired resistance (SAR) > pipecolic acid metabolism (5):
aur62020290-ra, aur62021108-ra, aur62028305-ra, aur62031433-ra, aur62037713-ra

Identifier: 26.9.3.1
Parent bin: External stimuli response > pathogen > defense mechanisms
Child terms with annotated genes: External stimuli response > pathogen > defense mechanisms > systemic acquired resistance (SAR) > regulatory protein (NPR1) (2); External stimuli response > pathogen > defense mechanisms > systemic acquired resistance (SAR) > NPR1-interactive transcription factor (TGA) (6); External stimuli response > pathogen > defense mechanisms > systemic acquired resistance (SAR) > regulatory protein (CBP60/SARD) (14); External stimuli response > pathogen > defense mechanisms > systemic acquired resistance (SAR) > pipecolic acid metabolism (5)
